A KEGG organism pathway
Organism: Ligilactobacillus agilis (Prokaryotes > Bacteria > Bacilli > Ligilactobacillus)
Derived from the reference map by orthology, which does not show that the pathway is active here.

Reaction sequence 1 (genes listed for only part of it):
Step 1: D-Glucose 1-phosphate => UDP-glucose. UTP + D-Glucose 1-phosphate <=> Diphosphate + UDP-glucose (R00289, EC 2.7.7.9). Catalysed by UTP--glucose-1-phosphate uridylyltransferase: BEN83_00075, BEN83_04695.
Step 2: UDP-glucose => Amylose. Reaction R00292. No gene is listed for this step.
Step 3: From the substrate of step 1: D-Glucose 1-phosphate => ADP-glucose. ATP + D-Glucose 1-phosphate <=> Diphosphate + ADP-glucose (R00948, EC 2.7.7.27). Catalysed by glucose-1-phosphate adenylyltransferase: BEN83_07205, glgC (BEN83_07210).
Step 4: ADP-glucose => Amylose. ADP-glucose + Amylose <=> ADP + Amylose (R02421, EC 2.4.1.21). Catalysed by starch synthase: BEN83_07200.
Step 5: Amylose <=> Starch (R02110, EC 2.4.1.18). Catalysed by 1,4-alpha-glucan branching enzyme: BEN83_07215.

Reaction sequence 2:
Step 1: Starch => D-Glucose 1-phosphate. Starch + Orthophosphate <=> Amylose + D-Glucose 1-phosphate (R02111, EC 2.4.1.1). Catalysed by glycogen phosphorylase: BEN83_07195.
Step 2: D-Glucose 1-phosphate <=> D-Glucose 6-phosphate (R08639, EC 5.4.2.2). Catalysed by phosphoglucomutase: BEN83_00865.

Further reactions:
- D-Glucose => D-Glucose 6-phosphate. ATP + D-Glucose <=> ADP + D-Glucose 6-phosphate (R00299, EC 2.7.1.2). Catalysed by glucokinase: BEN83_06740.
- beta-D-Glucose 1-phosphate <=> D-Glucose 6-phosphate (R11310, EC 5.4.2.6). Catalysed by beta-phosphoglucomutase: BEN83_00650.
- D-Glucose 6-phosphate <=> D-Fructose 6-phosphate (R00771, EC 5.3.1.9). Catalysed by glucose-6-phosphate isomerase: pgi (BEN83_01405).
- Cellobiose => 6-Phospho-beta-D-glucosyl-(1,4)-D-glucose. Protein N(pi)-phospho-L-histidine + Cellobiose <=> Protein histidine + 6-Phospho-beta-D-glucosyl-(1,4)-D-glucose (R11172, EC 2.7.1.205). Catalysed by cellobiose PTS system EIIC component: BEN83_06820.
- 6-Phospho-beta-D-glucosyl-(1,4)-D-glucose => D-Glucose 6-phosphate + D-Glucose. 6-Phospho-beta-D-glucosyl-(1,4)-D-glucose + H2O <=> D-Glucose + D-Glucose 6-phosphate (R00839, EC 3.2.1.86). Catalysed by 6-phospho-beta-glucosidase: BEN83_04195, BEN83_06440, BEN83_09535, BEN83_09830.
- Starch <=> Dextrin + Maltose (R02112, EC 3.2.1.133). Catalysed by cyclomaltodextrinase / maltogenic alpha-amylase / neopullulanase: BEN83_00665, BEN83_08685.
- Maltose => D-Glucose + beta-D-Glucose 1-phosphate. Maltose + Orthophosphate <=> D-Glucose + beta-D-Glucose 1-phosphate (R01555, EC 2.4.1.8). Catalysed by maltose phosphorylase: BEN83_00645.
- Maltose => Maltose 6'-phosphate. Protein N(pi)-phospho-L-histidine + Maltose <=> Protein histidine + Maltose 6'-phosphate (R04111, EC 2.7.1.208). Catalysed by maltose PTS system EIICB or EIICBA component: BEN83_07430.
- Maltose 6'-phosphate => Maltose. Maltose 6'-phosphate + H2O <=> Maltose + Orthophosphate (R10486, EC 3.1.3.90). Catalysed by maltose 6'-phosphate phosphatase: BEN83_07425, BEN83_09610.
- Cyclomaltodextrin => Maltodextrin. Cyclomaltodextrin + H2O <=> Maltodextrin (R03122, EC 3.2.1.54). Catalysed by cyclomaltodextrinase / maltogenic alpha-amylase / neopullulanase: BEN83_00665, BEN83_08685.
- Maltodextrin => Maltose. Maltodextrin + H2O <=> Maltose (R11262, EC 3.2.1.133). Catalysed by cyclomaltodextrinase / maltogenic alpha-amylase / neopullulanase: BEN83_00665, BEN83_08685.
- Sucrose => D-Glucose + D-Fructose. Sucrose + H2O <=> D-Fructose + D-Glucose (R00801, EC 3.2.1.26). Catalysed by beta-fructofuranosidase: BEN83_08455, BEN83_08960.
- D-Fructose => D-Fructose 6-phosphate. ATP + D-Fructose <=> ADP + D-Fructose 6-phosphate (R00760, EC 2.7.1.4). Catalysed by fructokinase: BEN83_08365.
- Sucrose <=> D-Fructose + D-Glucose 1-phosphate. Sucrose + Orthophosphate <=> D-Fructose + D-Glucose 1-phosphate (R00803, EC 2.4.1.7). Catalysed by sucrose phosphorylase: BEN83_02395.
- Sucrose => Sucrose 6-phosphate. Sucrose + Protein N(pi)-phospho-L-histidine <=> Sucrose 6-phosphate + Protein histidine (R00811, EC 2.7.1.211). Catalysed by sucrose PTS system EIIBCA or EIIBC component: BEN83_08955.
- Sucrose 6-phosphate => D-Fructose + D-Glucose 6-phosphate. Sucrose 6-phosphate + H2O <=> D-Fructose + D-Glucose 6-phosphate (R03921, EC 3.2.1.26). Catalysed by beta-fructofuranosidase: BEN83_08455, BEN83_08960.

Name of this pathway: Starch and sucrose metabolism - Ligilactobacillus agilis
KEGG pathway lagl00500
Class: Metabolism > Carbohydrate metabolism

Modules complete in this genome:
- Glycogen biosynthesis, glucose-1P => glycogen/starch (M00854)
